L-cysteine biosynthesis in Edaphosphingomonas haloaromaticamans

Class: Amino-acid biosynthesis. Proteins placed by automatic annotation (unreviewed entries).

Sub-pathway: L-cysteine from L-serine
Step 2 of 2: cysteine synthase (EC 2.5.1.47). Genes: cysK_1 (BHE75_02949, A0A1S1HFF0)
  O-acetyl-L-serine + hydrogen sulfide = L-cysteine + acetate [RHEA:14829]
